Organism: Legionella beliardensis. Proteins placed by automatic annotation (unreviewed entries).

Sub-pathway: GMP from XMP (L-Gln route)
Step 1 of 1: GMP synthase (glutamine-hydrolyzing) (EC 6.3.5.2). Genes: guaA (NCTC13315_01811, A0A378I2V7)
  XMP + L-glutamine + ATP + H2O = GMP + L-glutamate + AMP + diphosphate + 2 H(+) [RHEA:11680]

Pathway: GMP biosynthesis (purine metabolism) in Legionella beliardensis.
